Pathway: Tryptophan metabolism - Meiothermus ruber DSM 1279
KEGG pathway mre00380
Organism: Meiothermus ruber DSM 1279 (Prokaryotes > Bacteria > Deinococcota > Meiothermus)
Derived from the reference map by orthology, which does not show that the pathway is active here.
Class: Metabolism > Amino acid metabolism

## Reactions
L-Tryptophan => L-Formylkynurenine. L-Tryptophan + Oxygen <=> L-Formylkynurenine (R00678, EC 1.13.11.11). Catalysed by tryptophan 2,3-dioxygenase: K649_11940.
L-Formylkynurenine => L-Kynurenine. L-Formylkynurenine + H2O <=> Formate + L-Kynurenine (R01959, EC 3.5.1.9). Catalysed by arylformamidase: K649_04565.
3-Hydroxy-L-kynurenine => 3-Hydroxyanthranilate. 3-Hydroxy-L-kynurenine + H2O <=> 3-Hydroxyanthranilate + L-Alanine (R02668, EC 3.7.1.3). Catalysed by kynureninase: K649_11945.
5-Hydroxy-L-tryptophan => Serotonin. 5-Hydroxy-L-tryptophan <=> Serotonin + CO2 (R02701, EC 4.1.1.28). Catalysed by aromatic-L-amino-acid/L-tryptophan decarboxylase: K649_13865.
L-Tryptophan => Tryptamine. L-Tryptophan <=> Tryptamine + CO2 (R00685, EC 4.1.1.105, 4.1.1.28). Catalysed by aromatic-L-amino-acid/L-tryptophan decarboxylase: K649_13865.
Indole-3-acetaldehyde => Indole-3-acetate. Indole-3-acetaldehyde + NAD+ + H2O <=> Indole-3-acetate + NADH + H+ (R02678, EC 1.2.1.3). Catalysed by aldehyde dehydrogenase (NAD+): K649_11370.
(Indol-3-yl)acetamide => Indole-3-acetate. (Indol-3-yl)acetamide + H2O <=> Indole-3-acetate + Ammonia (R03096, EC 3.5.1.4). Catalysed by amidase: K649_07875.
L-Formylkynurenine => Formylanthranilate. L-Formylkynurenine + H2O <=> Formylanthranilate + L-Alanine (R03936, EC 3.7.1.3). Catalysed by kynureninase: K649_11945.
Formylanthranilate => Anthranilate. Formylanthranilate + H2O <=> Formate + Anthranilate (R00988, EC 3.5.1.9). Catalysed by arylformamidase: K649_04565.
L-Kynurenine => Anthranilate. L-Kynurenine + H2O <=> Anthranilate + L-Alanine (R00987, EC 3.7.1.3). Catalysed by kynureninase: K649_11945.
2-Oxoadipate => Glutaryl-CoA. 2-Oxoadipate + CoA + NAD+ <=> Glutaryl-CoA + CO2 + NADH + H+ (R01933, EC 1.2.1.-). Catalysed by dihydrolipoyl dehydrogenase: K649_10915, K649_14900; 2-oxoglutarate dehydrogenase E2 component (dihydrolipoamide succinyltransferase): K649_14895.
Glutaryl-CoA => Crotonoyl-CoA. Glutaryl-CoA + Electron-transferring flavoprotein <=> Crotonoyl-CoA + Reduced electron-transferring flavoprotein + CO2 (R02488, EC 1.3.8.6). Catalysed by glutaryl-CoA dehydrogenase: K649_03790.
Crotonoyl-CoA => (S)-3-Hydroxybutanoyl-CoA. (S)-3-Hydroxybutanoyl-CoA <=> Crotonoyl-CoA + H2O (R03026, EC 4.2.1.17). Catalysed by enoyl-CoA hydratase: K649_13580.
Acetoacetyl-CoA => Acetyl-CoA. 2 Acetyl-CoA <=> CoA + Acetoacetyl-CoA (R00238, EC 2.3.1.9). Catalysed by acetyl-CoA C-acetyltransferase: K649_12975.
5-Hydroxy-N-formylkynurenine => 5-Hydroxykynurenine. 5-Hydroxy-N-formylkynurenine + H2O <=> 5-Hydroxykynurenine + Formate (R04911, EC 3.5.1.9). Catalysed by arylformamidase: K649_04565.
5-Hydroxykynurenine => 5-Hydroxykynurenamine. 5-Hydroxykynurenamine + CO2 <=> 5-Hydroxykynurenine (R04909, EC 4.1.1.28). Catalysed by aromatic-L-amino-acid/L-tryptophan decarboxylase: K649_13865.
5-Hydroxyindoleacetaldehyde => 5-Hydroxyindoleacetate. 5-Hydroxyindoleacetaldehyde + NAD+ + H2O <=> 5-Hydroxyindoleacetate + H+ + NADH (R04903, EC 1.2.1.3). Catalysed by aldehyde dehydrogenase (NAD+): K649_11370.

## Compounds on the reference map, across all species
Acetyl-CoA; L-Tryptophan; Anthranilate; 2-Oxoadipate; L-Kynurenine; Indolepyruvate; Acetoacetyl-CoA; Tryptamine; Indole; Glutaryl-CoA; 3-Hydroxyanthranilate; Indole-3-acetaldehyde; 5-Hydroxy-L-tryptophan; Serotonin; Crotonoyl-CoA; Indole-3-acetate; Indole-3-ethanol; N-Acetylserotonin; 7,8-Dihydroxykynurenate; (S)-3-Hydroxybutanoyl-CoA; 7,8-Dihydro-7,8-dihydroxykynurenate; 4-(2-Aminophenyl)-2,4-dioxobutanoate; Melatonin; 4-Hydroxy-2-quinolinecarboxylic acid; 2-Aminophenol; 2-Aminophenoxazin-3-one; N-Acetylisatin; 2-Aminomuconate; N-Acetylindoxyl; Xanthurenic acid; (Indol-3-yl)acetamide; L-Formylkynurenine; 2,3-Dihydroxyindole; Indole-3-acetaldehyde oxime; 3-Indoleacetonitrile; 3-Hydroxy-L-kynurenine; (Indol-3-yl)glycolaldehyde; gamma-Oxalocrotonate; 2-Formylaminobenzaldehyde; Quinolinate; 2-Aminomuconate semialdehyde; 2-Amino-3-carboxymuconate semialdehyde; 5-Hydroxyindoleacetaldehyde; 5-Hydroxyindoleacetate; 3-Hydroxykynurenamine; 4,8-Dihydroxyquinoline; 5-Hydroxykynurenamine; 4,6-Dihydroxyquinoline; Cinnavalininate; 5-(3'-Carboxy-3'-oxopropenyl)-4,6-dihydroxypicolinate; Formyl-N-acetyl-5-methoxykynurenamine; 6-Hydroxymelatonin; 3-Methylindolepyruvate; 4-(2-Amino-3-hydroxyphenyl)-2,4-dioxobutanoate; 5-Hydroxyindolepyruvate; Formyl-5-hydroxykynurenamine; 5-Hydroxy-N-formylkynurenine; 5-Hydroxykynurenine; 4-(2-Amino-5-hydroxyphenyl)-2,4-dioxobutanoate; Formylanthranilate; 5-(2'-Formylethyl)-4,6-dihydroxypicolinate; 5-(2'-Carboxyethyl)-4,6-dihydroxypicolinate; 5-(3'-Carboxy-3'-oxopropyl)-4,6-dihydroxypicolinate; Indoxyl; 5-Methoxytryptamine; 5-Methoxyindoleacetate; 6-Hydroxykynurenate; 8-Methoxykynurenate; 3-Methoxyanthranilate; 5-Hydroxyindoleacetylglycine; 3-Methyldioxyindole; 2-Formaminobenzoylacetate; Glucobrassicin; N-Methylserotonin; N-Methyltryptamine; Skatole; Picolinic acid; Indolylmethylthiohydroximate; Indolylmethyl-desulfoglucosinolate; S-(Indolylmethylthiohydroximoyl)-L-cysteine; N-Hydroxyl-tryptamine; (R)-(Indol-3-yl)lactate; 2-Oxoindole-3-acetate; Didemethylasterriquinone D

## Related pathways
Glycolysis / Gluconeogenesis; Benzoate degradation; Phenylalanine, tyrosine and tryptophan biosynthesis; Aminobenzoate degradation; Nicotinate and nicotinamide metabolism
